EMBL GEMs Pseudooceanicola batsensis HTCC2597: genome-scale metabolic model of Pseudooceanicola batsensis HTCC2597
Built automatically with CarveMe from the RefSeq genome (Machado et al. 2018, PMID 30192979).

The model has 1551 reactions, 1134 metabolites and 823 genes. Metabolites by compartment: cytosol 813, periplasm 186, extracellular space 135.
The model file names no subsystems; reactions are grouped by the subsystem or pathway that their identifiers have in BiGG, VMH, KEGG or MetaCyc, so a group may be only a fragment of its pathway.

Subsystems (reactions, genes):
- Exchange and demand reactions: 136, 0
- Cofactor and Prosthetic Group Biosynthesis: 125, 104
- Glycerophospholipid metabolism: 111, 13
- Cell Envelope Biosynthesis: 107, 40
- Transport, Inner Membrane: 99, 69
- Nucleotide Salvage Pathway: 91, 49
- Alternate Carbon Metabolism: 83, 79
- Transport, Outer Membrane Porin: 69, 8
- Membrane Lipid Metabolism: 59, 45
- Transport: 54, 70
- Inorganic Ion Transport and Metabolism: 43, 30
- Arginine and proline metabolism: 36, 33
- Purine and Pyrimidine Biosynthesis: 20, 23
- Valine, leucine, and isoleucine metabolism: 19, 22
- Reactions with no subsystem: 19, 11
- Tyrosine, Tryptophan, and Phenylalanine Metabolism: 19, 22
- Transport, Outer Membrane: 18, 7
- Aromatic Compounds Degradation, B Ketoadipate pathway: 18, 14
- Glycolysis / Gluconeogenesis: 17, 19
- Lysine metabolism: 16, 10
- PHAs Metabolism: 16, 2
- Murein Recycling: 16, 16
- Transport, extracellular: 16, 13
- Folate Metabolism: 15, 11
- Lipopolysaccharide Biosynthesis / Recycling: 15, 13
- Oxidative Phosphorylation: 14, 20
- Methionine Metabolism: 13, 9
- Histidine metabolism: 12, 12
- Threonine and Lysine Metabolism: 12, 15
- Pentose phosphate pathway: 12, 11
- Citric Acid Cycle: 11, 12
- Murein Biosynthesis: 11, 8
- Cysteine Metabolism: 9, 16
- Pyruvate metabolism: 8, 12
- Glycine and Serine Metabolism: 8, 8
- 4 hydroxyphenylacetate catabolism: 7, 6
- Alanine and Aspartate Metabolism: 7, 8
- Tyrosine metabolism: 6, 5
- Nucleotides and nucleic acids: 6, 5
- Aromatic Compound degradation: 6, 5
- Lipids: 6, 4
- Vitamins and Cofactor Biosynthesis: 6, 4
- Carbohydrates and related molecules: 6, 2
- Nitrogen metabolism: 6, 8
- Glutamate metabolism: 5, 11
- Anaplerotic Reactions: 5, 7
- Coenzymes and prosthetic groups: 4, 3
- Sulfur metabolism: 4, 2
- Other Amino Acid Metabolism: 4, 6
- Valine, leucine and isoleucine degradation: 4, 2
- Fatty acid activation: 4, 8
- Central Metabolism: 4, 7
- Glycolysis: 3, 2
- Aromatic Acid Breakdown: 3, 4
- Fatty Acid Degradation: 3, 7
- Riboflavin metabolism: 3, 4
- Propanoate metabolism: 3, 3
- Butanoate metabolism: 3, 2
- Lysine biosynthesis: 3, 2
- TCA cycle: 3, 5
- Amino Acid Metabolism: 3, 3
- Glycerolipid metabolism: 3, 4
- Folate biosynthesis: 3, 1
- Pyrimidine catabolism: 3, 2
- Polyprenyl Metabolism: 3, 2
- Fructose and mannose metabolism: 3, 3
- Glyoxylate and dicarboxylate metabolism: 3, 6
- Methylglyoxal Metabolism: 3, 4
- Glycine, serine, alanine, and threonine metabolism: 3, 3
- Fatty acid synthesis: 3, 2
- Nucleotide Metabolism: 2, 2
- Nucleotides: 2, 2
- Alternate Carbon and Nitrogen source, Amines and Polyamines Metabolism: 2, 2
- Phosphate and sulfur: 2, 0
- Energy Metabolism: 2, 1
- Glyoxylate Metabolism: 2, 2
- Amino acids and related molecules: 2, 2
- NAD Metabolism: 2, 2
- Biomass and maintenance functions: 2, 2
- Gluconeogenesis: 2, 1
- Respiration: 2, 2
- Benzoate degradation: 1, 3
- Urea cycle and metabolism of amino groups: 1, 1
- Aminosugars metabolism: 1, 0
- Carbohydrate Metabolism: 1, 0
- Transport of unknown mechanism: 1, 0
- Purine metabolism (De novo): 1, 2
- IMP Biosynthesis: 1, 2
- Stickland Reaction: 1, 1
- Redox Metabolism: 1, 2
- Glycine, serine and threonine metabolism: 1, 1
- Other function: 1, 1
- Fatty Acid Metabolism: 1, 0
- Methane metabolism: 1, 6
- Membrane bioenergetics: 1, 0
- Photosynthesis: 1, 0
- Galactose metabolism: 1, 0
- Membrane Metabolism: 1, 0
- Purine metabolism: 1, 1
- Terpenoid backbone biosynthesis: 1, 1
- Fatty acid elongation: 1, 2
- Channel-type facilitator: 1, 5
- Starch and sucrose metabolism: 1, 0
- Inositol phosphate metabolism: 1, 1
- 1 2 Propanediol Catabolism: 1, 1
- Inositol Metabolism: 1, 1
- Other: 1, 0
- Glutathione metabolism: 1, 2
- Secondary transporters: 1, 0
- Alanine, aspartate and glutamate metabolism: 1, 1
- Oxidoreduction of electron transfer metabolites: 1, 1
- SUCC transport: 1, 1
- Cofactor and Prosthetic Group Metabolism: 1, 3
- ATP-driven transport: 1, 8
- Thiamine metabolism: 1, 1
- Tryptophan metabolism: 1, 5
- Aminosugar metabolism: 1, 1
- UREA CYCLE: 1, 3
- Transport, ABC system: 1, 5

Biomass reaction Biomass reaction: 0.000215957 10-Formyltetrahydrofolate + 0.497466 L-Alanine + 0.000215957 S-Adenosyl-L-methionine + 0.286451 L-Arginine + 0.233442 L-Asparagine + 0.233442 L-Aspartate + 52.4155 ATP + 0.00504062 Calcium + 0.00504062 Chloride + 0.000557809 Coenzyme A + 9.68419e-05 Co2+ + 0.129292 CTP + 0.000686609 Cu2+ + 0.0886878 L-Cysteine + 0.0253397 DATP + 0.0261638 DCTP + 0.0261638 DGTP + 0.0253397 DTTP + 0.000215957 Flavin adenine dinucleotide oxidized + 0.00650293 Fe2+ + 0.00756142 Fe3+ + 0.254849 L-Glutamine + 0.254849 L-Glutamate + 0.59329 Glycine + 0.208303 GTP + 47.0666 H2O + 0.0917461 L-Histidine + 0.281354 L-Isoleucine + 0.189029 Potassium + 0.436303 L-Leucine + 0.332324 L-Lysine + 0.148832 L-Methionine + 0.00840103 Magnesium + 0.000215957 5,10-Methylenetetrahydrofolate + 0.000669178 Mn2+ + 9.68419e-05 Menaquinol 8 + 0.00177318 Nicotinamide adenine dinucleotide + 0.000432883 Nicotinamide adenine dinucleotide phosphate + 0.179414 L-Phenylalanine + 0.214074 L-Proline + 0.000215957 Pyridoxal 5'-phosphate + 0.000215957 Riboflavin + 0.208977 L-Serine + 0.004201 Sulfate + 0.000215957 5,6,7,8-Tetrahydrofolate + 0.000215957 Thiamine diphosphate + 0.245675 L-Threonine + 0.0550478 L-Tryptophan + 0.133541 L-Tyrosine + 0.0968419 Undecaprenyl-diphospho-N-acetylmuramoyl-(N-acetylglucosamine)-L-ala-D-glu-meso-2,6-diaminopimeloyl-D-ala-D-ala + 0.139553 UTP + 0.409798 L-Valine + 0.000330231 Zinc => 52.2462 ADP + 52.2462 H+ + 52.242 Phosphate + 0.749462 Diphosphate